MapMan bin: OPP > oxidative PP > 6-phosphogluconate dehydrogenase
Species: Chlamydomonas reinhardtii
Database: MapMan bin assignment (MapMan 3, JGI v5.5)
Identifier: 7.1.3
Parent bin: OPP > oxidative PP

Genes assigned to this bin (3):
- CHLRE_16g684550v5 (uncharacterized protein)
- CHLRE_11g467617v5 (uncharacterized protein)
- CHLRE_12g526800v5 (uncharacterized protein)
